Pathway: Methane metabolism - Streptomyces citrinus
KEGG pathway scit00680
Organism: Streptomyces citrinus (Prokaryotes > Bacteria > Actinomycetota > Streptomyces)
Genes are placed on KEGG's reference pathway by orthology. The organism may not use every step.
Only part of this genome's gene assignments is listed here.
Class: Metabolism > Energy metabolism

Methane is metabolized principally by methanotrophs and methanogens in the global carbon cycle. Methanotrophs consume methane as the only source of carbon, while methanogens produce methane as a metabolic byproduct. Methylotrophs, which are microorganisms that can obtain energy for growth by oxidizing one-carbon compounds, such as methanol and methane, are situated between methanotrophs and methanogens. Methanogens can obtain energy for growth by converting a limited number of substrates to methane under anaerobic conditions. Three types of methanogenic pathways are known: CO2 to methane, methanol to methane, and acetate to methane. Methanogens use 2-mercaptoethanesulfonate (CoM; coenzyme M) as the terminal methyl carrier in methanogenesis and have four enzymes for CoM biosynthesis. Coenzyme B-Coenzyme M heterodisulfide reductase (Hdr), requiring for the final reaction steps of methanogenic pathway, is divided into two types: cytoplasmic HdrABC in most methanogens and membrane-bound HdrED in Methanosarcina species. In methanotrophs and methyltrophs methane is oxidized to form formaldehyde, which is at the diverging point for further oxidation to CO2 for energy source and assimilation for biosynthesis. There are three pathways that convert formaldehyde to C2 or C3 compounds: serine pathway, ribulose monophosphate pathway, and xylulose monophosphate pathway. The first two pathways are found in prokaryotes and the third is found in yeast. As a special case of methylotrophs, various amines can be used as carbon sources in trimethylamine metabolism.

## F420 biosynthesis, archaea (module M00378, partly present)
1) 5-Amino-6-(1-D-ribitylamino)uracil => 5-Amino-5-(4-hydroxybenzyl)-6-(D-ribitylimino)-5,6-dihydrouracil. Reaction R12161.
2) 5-Amino-5-(4-hydroxybenzyl)-6-(D-ribitylimino)-5,6-dihydrouracil => 7,8-Didemethyl-8-hydroxy-5-deazariboflavin. Reaction R12162.
3) New starting compound: (2S)-2-Phospholactate => (2S)-Lactyl-2-diphospho-5'-guanosine. (2S)-2-Phospholactate + GTP <=> (2S)-Lactyl-2-diphospho-5'-guanosine + Diphosphate (R09397, EC 2.7.7.68). Catalysed by 2-phospho-L-lactate/phosphoenolpyruvate guanylyltransferase: cofC (V2W30_28415).
4) (2S)-Lactyl-2-diphospho-5'-guanosine + 7,8-Didemethyl-8-hydroxy-5-deazariboflavin => Coenzyme F420-0. 7,8-Didemethyl-8-hydroxy-5-deazariboflavin + (2S)-Lactyl-2-diphospho-5'-guanosine <=> Coenzyme F420-0 + GMP (R09398, EC 2.7.8.28). Catalysed by LPPG:FO 2-phospho-L-lactate transferase: cofD (V2W30_23800).
5) Coenzyme F420-0 => Coenzyme F420-1. Coenzyme F420-0 + GTP + L-Glutamate <=> Coenzyme F420-1 + GDP + Orthophosphate (R09399, EC 6.3.2.31). Catalysed by dehydro coenzyme F420 reductase / coenzyme F420-0:L-glutamate ligase / coenzyme F420-1:gamma-L-glutamate ligase: V2W30_23795.
6) Coenzyme F420-1 => Coenzyme F420. Coenzyme F420-1 + GTP + L-Glutamate <=> Coenzyme F420 + GDP + Orthophosphate (R09400, EC 6.3.2.34). Catalysed by dehydro coenzyme F420 reductase / coenzyme F420-0:L-glutamate ligase / coenzyme F420-1:gamma-L-glutamate ligase: V2W30_23795.

## Serine biosynthesis, glycerate-3P => serine (module M00020, partly present)
1) 3-Phospho-D-glycerate => 3-Phosphonooxypyruvate. 3-Phospho-D-glycerate + NAD+ <=> 3-Phosphonooxypyruvate + NADH + H+ (R01513, EC 1.1.1.95). Catalysed by D-3-phosphoglycerate dehydrogenase / 2-oxoglutarate reductase: serA (V2W30_28040).
2) 3-Phosphonooxypyruvate => O-Phospho-L-serine. O-Phospho-L-serine + 2-Oxoglutarate <=> 3-Phosphonooxypyruvate + L-Glutamate (R04173, EC 2.6.1.52). Catalysed by phosphoserine aminotransferase: serC (V2W30_17720).
3) O-Phospho-L-serine => L-Serine. Reaction R00582.

## Further reactions
2-Phospho-D-glycerate <=> Phosphoenolpyruvate. 2-Phospho-D-glycerate <=> Phosphoenolpyruvate + H2O (R00658, EC 4.2.1.11). Catalysed by enolase 1/2/3: eno (V2W30_23425).
Phosphoenolpyruvate => Oxaloacetate. Orthophosphate + Oxaloacetate <=> H2O + Phosphoenolpyruvate + CO2 (R00345, EC 4.1.1.31). Catalysed by phosphoenolpyruvate carboxylase: ppc (V2W30_23235).
Acetyl phosphate <=> Acetyl-CoA. Acetyl-CoA + Orthophosphate <=> CoA + Acetyl phosphate (R00230, EC 2.3.1.8). Catalysed by phosphate acetyltransferase: pta (V2W30_27465).
Acetate <=> Acetyl-CoA. ATP + Acetate + CoA <=> AMP + Diphosphate + Acetyl-CoA (R00235, EC 6.2.1.1). Catalysed by acetyl-CoA synthetase: acs (V2W30_21480), V2W30_31740.
(2R)-O-Phospho-3-sulfolactate => (2R)-3-Sulfolactate. (2R)-O-Phospho-3-sulfolactate + H2O <=> (2R)-3-Sulfolactate + Orthophosphate (R05789, EC 3.1.3.71). Catalysed by 2-phosphosulfolactate phosphatase: V2W30_32080.
D-Fructose 1,6-bisphosphate => D-Fructose 6-phosphate. D-Fructose 1,6-bisphosphate + H2O <=> D-Fructose 6-phosphate + Orthophosphate (R00762, EC 3.1.3.11). Catalysed by fructose-1,6-bisphosphatase II: glpX (V2W30_25465).
D-Fructose 6-phosphate => D-Fructose 1,6-bisphosphate. ATP + D-Fructose 6-phosphate <=> ADP + D-Fructose 1,6-bisphosphate (R00756, EC 2.7.1.11). Catalysed by ATP-dependent phosphofructokinase / diphosphate-dependent phosphofructokinase: V2W30_10920, V2W30_27470.
Phosphoenolpyruvate => Enolpyruvoyl-2-diphospho-5'-guanosine. Phosphoenolpyruvate + GTP <=> Enolpyruvoyl-2-diphospho-5'-guanosine + Diphosphate (R12646, EC 2.7.7.105). Catalysed by 2-phospho-L-lactate/phosphoenolpyruvate guanylyltransferase: cofC.
Enolpyruvoyl-2-diphospho-5'-guanosine + 7,8-Didemethyl-8-hydroxy-5-deazariboflavin => Dehydro coenzyme F420-0. Enolpyruvoyl-2-diphospho-5'-guanosine + 7,8-Didemethyl-8-hydroxy-5-deazariboflavin <=> GMP + Dehydro coenzyme F420-0 (R12648, EC 2.7.8.28). Catalysed by LPPG:FO 2-phospho-L-lactate transferase: cofD.
Dehydro coenzyme F420-0 => Coenzyme F420-0. Coenzyme F420-0 + FMN <=> Dehydro coenzyme F420-0 + Reduced FMN (R12720, EC 1.3.8.17). Catalysed by dehydro coenzyme F420 reductase / coenzyme F420-0:L-glutamate ligase / coenzyme F420-1:gamma-L-glutamate ligase: V2W30_23795.
Formate => CO2. Formate + NAD+ <=> H+ + CO2 + NADH (R00519, EC 1.17.1.9). Catalysed by formate dehydrogenase major subunit: fdhF (V2W30_33200); formate dehydrogenase subunit gamma: V2W30_40300.
Formaldehyde => Formate. Formaldehyde + NAD+ + H2O <=> Formate + NADH + H+ (R00604, EC 1.2.1.46). Catalysed by glutathione-independent formaldehyde dehydrogenase: fdhA (V2W30_09900).
